AMP biosynthesis via salvage pathway in Idiomarina xiamenensis 10-D-4

Class: Purine metabolism. Proteins placed by automatic annotation (unreviewed entries).

Sub-pathway: AMP from ADP
Step 1 of 1: adenylate kinase (EC 2.7.4.3). Genes: adk (A10D4_09559, K2JHK0)
  AMP + ATP = 2 ADP [RHEA:12973]

Sub-pathway: AMP from adenine
Step 1 of 1: adenine phosphoribosyltransferase (EC 2.4.2.7). Genes: apt (A10D4_09584, K2JHK4)
  AMP + diphosphate = 5-phospho-alpha-D-ribose 1-diphosphate + adenine [RHEA:16609]
